A KEGG organism pathway
Organism: Asticcacaulis excentricus (Prokaryotes > Bacteria > Alphaproteobacteria > Asticcacaulis)
The steps and any description are KEGG's general ones. This genome's genes are matched to them by orthology.

Reactions:
  Daidzin => Daidzein. Daidzin + H2O <=> Daidzein + beta-D-Glucose (R13051, EC 3.2.1.21). Catalysed by beta-glucosidase: Astex_1219, Astex_1373, Astex_1600, Astex_1640, Astex_1947, Astex_2467, Astex_2724, Astex_3224, Astex_3315, Astex_3402, Astex_3404.
  Genistin => Genistein. Genistin + H2O <=> Genistein + beta-D-Glucose (R13052, EC 3.2.1.21). Catalysed by beta-glucosidase: Astex_1219, Astex_1373, Astex_1600, Astex_1640, Astex_1947, Astex_2467, Astex_2724, Astex_3224, Astex_3315, Astex_3402, Astex_3404.
  Rutin => Isoquercitrin. Rutin + H2O <=> Isoquercitrin + beta-L-Rhamnose (R13063, EC 3.2.1.40). Catalysed by alpha-L-rhamnosidase: Astex_0098.
  Isoquercitrin => Quercetin. Isoquercitrin + H2O <=> Quercetin + beta-D-Glucose (R13065, EC 3.2.1.21). Catalysed by beta-glucosidase: Astex_1219, Astex_1373, Astex_1600, Astex_1640, Astex_1947, Astex_2467, Astex_2724, Astex_3224, Astex_3315, Astex_3402, Astex_3404.
  Naringin => Naringenin 7-O-beta-D-glucoside. Naringin + H2O <=> Naringenin 7-O-beta-D-glucoside + beta-L-Rhamnose (R13064, EC 3.2.1.40). Catalysed by alpha-L-rhamnosidase: Astex_0098.
  Naringenin 7-O-beta-D-glucoside => Naringenin. Naringenin 7-O-beta-D-glucoside + H2O <=> Naringenin + beta-D-Glucose (R13081, EC 3.2.1.21). Catalysed by beta-glucosidase: Astex_1219, Astex_1373, Astex_1600, Astex_1640, Astex_1947, Astex_2467, Astex_2724, Astex_3224, Astex_3315, Astex_3402, Astex_3404.

Name of this pathway: Degradation of flavonoids - Asticcacaulis excentricus
KEGG pathway aex00946
Class: Metabolism > Biosynthesis of other secondary metabolites
